Pathway: Carbon fixation in photosynthetic organisms - Dyella japonica
KEGG pathway dja00710
Organism: Dyella japonica (Prokaryotes > Bacteria > other Gammaproteobacteria > Dyella)
The steps and any description are KEGG's general ones. This genome's genes are matched to them by orthology.
Class: Metabolism > Energy metabolism

CAM (Crassulacean acid metabolism), dark (module M00168, complete in this genome):
1. Phosphoenolpyruvate + CO2 => Oxaloacetate. Orthophosphate + Oxaloacetate <=> H2O + Phosphoenolpyruvate + CO2 (R00345, EC 4.1.1.31). Catalysed by phosphoenolpyruvate carboxylase: HY57_06185.
2. Oxaloacetate => (S)-Malate. (S)-Malate + NAD+ <=> Oxaloacetate + NADH + H+ (R00342, EC 1.1.1.37). Catalysed by malate dehydrogenase: HY57_16170.

Reductive pentose phosphate cycle (Calvin cycle) (module M00165, partly present):
1. CO2 + D-Ribulose 1,5-bisphosphate => 3-Phospho-D-glycerate. Reaction R00024. No gene is listed for this step.
2. 3-Phospho-D-glycerate => 3-Phospho-D-glyceroyl phosphate. ATP + 3-Phospho-D-glycerate <=> ADP + 3-Phospho-D-glyceroyl phosphate (R01512, EC 2.7.2.3). Catalysed by phosphoglycerate kinase: HY57_20115.
3. 3-Phospho-D-glyceroyl phosphate => D-Glyceraldehyde 3-phosphate. D-Glyceraldehyde 3-phosphate + Orthophosphate + NAD+ <=> 3-Phospho-D-glyceroyl phosphate + NADH + H+ (R01061, EC 1.2.1.12). Catalysed by glyceraldehyde 3-phosphate dehydrogenase (phosphorylating): gapA (HY57_20170).
4. D-Glyceraldehyde 3-phosphate <=> Glycerone phosphate (R01015, EC 5.3.1.1). Catalysed by triosephosphate isomerase (TIM): HY57_11925.
5. D-Glyceraldehyde 3-phosphate + Glycerone phosphate => D-Fructose 1,6-bisphosphate. D-Fructose 1,6-bisphosphate <=> Glycerone phosphate + D-Glyceraldehyde 3-phosphate (R01068, EC 4.1.2.13). Catalysed by fructose-bisphosphate aldolase, class I: HY57_20140; fructose-bisphosphate aldolase, class I: HY57_09745.
6. D-Fructose 1,6-bisphosphate => D-Fructose 6-phosphate. D-Fructose 1,6-bisphosphate + H2O <=> D-Fructose 6-phosphate + Orthophosphate (R00762, EC 3.1.3.11). Catalysed by fructose-1,6-bisphosphatase I: HY57_03190.
7. D-Fructose 6-phosphate + D-Glyceraldehyde 3-phosphate <=> D-Erythrose 4-phosphate + D-Xylulose 5-phosphate (R01067, EC 2.2.1.1). Catalysed by transketolase: HY57_20130.
8. D-Erythrose 4-phosphate + Glycerone phosphate => Sedoheptulose 1,7-bisphosphate. Sedoheptulose 1,7-bisphosphate <=> Glycerone phosphate + D-Erythrose 4-phosphate (R01829, EC 4.1.2.13). Catalysed by fructose-bisphosphate aldolase, class I: HY57_20140; fructose-bisphosphate aldolase, class I: HY57_09745.
9. From the product of step 7: D-Erythrose 4-phosphate + D-Fructose 6-phosphate => Sedoheptulose 7-phosphate + D-Glyceraldehyde 3-phosphate. Sedoheptulose 7-phosphate + D-Glyceraldehyde 3-phosphate <=> D-Erythrose 4-phosphate + D-Fructose 6-phosphate (R08575, EC 2.2.1.2). Catalysed by transaldolase: HY57_20630.
10. From the product of step 8: Sedoheptulose 1,7-bisphosphate => Sedoheptulose 7-phosphate. Reaction R01845. No gene is listed for this step.
11. Sedoheptulose 7-phosphate + D-Glyceraldehyde 3-phosphate <=> D-Ribose 5-phosphate + D-Xylulose 5-phosphate (R01641, EC 2.2.1.1). Catalysed by transketolase: HY57_20130.
12. D-Ribose 5-phosphate <=> D-Ribulose 5-phosphate (R01056, EC 5.3.1.6). Catalysed by ribose 5-phosphate isomerase A: HY57_05740.
13. From the product of step 11: D-Xylulose 5-phosphate => D-Ribulose 5-phosphate. D-Ribulose 5-phosphate <=> D-Xylulose 5-phosphate (R01529, EC 5.1.3.1). Catalysed by ribulose-phosphate 3-epimerase: HY57_05575.
14. D-Ribulose 5-phosphate => D-Ribulose 1,5-bisphosphate. Reaction R01523. No gene is listed for this step.

Further reactions:
* (S)-Malate <=> Pyruvate + CO2. (S)-Malate + NADP+ <=> Pyruvate + CO2 + NADPH + H+ (R00216, EC 1.1.1.40). Catalysed by malate dehydrogenase (oxaloacetate-decarboxylating)(NADP+): HY57_05375.

Modules complete in this genome:
* CAM (Crassulacean acid metabolism), dark (M00168)
